Organism: Tuwongella immobilis, genome GCF_901538355.1 (Planctomycetota); 13 of 15 orthologous groups of one pathway present.

- AccA, Acetyl-CoA carboxylase alpha subunit (COG0825; EC 6.4.1.2): GMBLW1_RS12605 (WP_162658213.1, 326 aa)
  hydrogencarbonate + acetyl-CoA + ATP = malonyl-CoA + ADP + phosphate + H(+)
- AccB, Biotin carboxyl carrier protein (COG0511): GMBLW1_RS21655 (WP_197740786.1, 177 aa)
- AccD, Acetyl-CoA carboxylase beta subunit (COG0777; EC 6.4.1.2): GMBLW1_RS07120 (WP_162657238.1, 272 aa)
  hydrogencarbonate + acetyl-CoA + ATP = malonyl-CoA + ADP + phosphate + H(+)
- FabD, Malonyl CoA-acyl carrier protein transacylase (COG0331; EC 2.3.1.39): GMBLW1_RS18495 (WP_162659398.1, 301 aa)
  holo-[ACP] + malonyl-CoA = malonyl-[ACP] + CoA
- FabH, 3-oxoacyl-[acyl-carrier-protein] synthase III (COG0332; EC 2.3.1.41;EC 2.3.1.180): GMBLW1_RS00500 (WP_162655867.1, 336 aa), GMBLW1_RS13070 (WP_162658295.1, 370 aa), GMBLW1_RS23120 (WP_162660323.1, 324 aa)
  a fatty acyl-[ACP] + malonyl-[ACP] + H(+) = a 3-oxoacyl-[ACP] + holo-[ACP] + CO2; malonyl-[ACP] + acetyl-CoA + H(+) = 3-oxobutanoyl-[ACP] + CO2 + CoA
- FabG, 3-oxoacyl-[acyl-carrier-protein] reductase (COG1028; EC 1.1.1.100): GMBLW1_RS00160 (WP_162655805.1, 253 aa), GMBLW1_RS01635 (WP_162656072.1, 263 aa), GMBLW1_RS02975 (WP_162656413.1, 248 aa), GMBLW1_RS04080 (WP_162656613.1, 252 aa), GMBLW1_RS09700 (WP_162657706.1, 250 aa), GMBLW1_RS09835 (WP_232056071.1, 256 aa), GMBLW1_RS10255 (WP_162657803.1, 251 aa), GMBLW1_RS13060 (WP_162658293.1, 2204 aa), GMBLW1_RS13470 (WP_162658368.1, 260 aa), GMBLW1_RS14475 (WP_162658584.1, 254 aa), GMBLW1_RS15340 (WP_162658831.1, 424 aa), GMBLW1_RS16155 (WP_162658982.1, 253 aa), GMBLW1_RS18840 (WP_162659462.1, 256 aa), GMBLW1_RS19530 (WP_162659586.1, 265 aa), GMBLW1_RS23640 (WP_162660438.1, 248 aa)
  a (3R)-hydroxyacyl-[ACP] + NADP(+) = a 3-oxoacyl-[ACP] + NADPH + H(+)
- FabA, 3-hydroxymyristoyl/3-hydroxydecanoyl-[acyl carrier protein] dehydratase (COG0764; EC 4.2.1.59): GMBLW1_RS00150 (WP_162655803.1, 161 aa), GMBLW1_RS00165 (WP_162655806.1, 169 aa), GMBLW1_RS13065 (WP_162658294.1, 2379 aa), GMBLW1_RS15400 (WP_162658841.1, 164 aa)
  a (3R)-hydroxyacyl-[ACP] = a (2E)-enoyl-[ACP] + H2O
- FabI, Enoyl-[acyl-carrier-protein] reductase (COG0623; EC 1.3.1.9): GMBLW1_RS14995 (WP_162658753.1, 291 aa)
  a 2,3-saturated acyl-[ACP] + NAD(+) = a (2E)-enoyl-[ACP] + NADH + H(+)
- FabB, 3-oxoacyl-[acyl-carrier-protein] synthase (COG0304; EC 2.3.1.41): GMBLW1_RS00140 (WP_162655801.1, 430 aa), GMBLW1_RS00145 (WP_162655802.1, 424 aa), GMBLW1_RS04390 (WP_162656670.1, 428 aa), GMBLW1_RS18485 (WP_162659396.1, 413 aa)
  a fatty acyl-[ACP] + malonyl-[ACP] + H(+) = a 3-oxoacyl-[ACP] + holo-[ACP] + CO2
- FadB, 3-hydroxyacyl-CoA dehydrogenase (COG1250; EC 1.1.1.35): GMBLW1_RS11055 (WP_162657942.1, 736 aa)
  a (3S)-3-hydroxyacyl-CoA + NAD(+) = a 3-oxoacyl-CoA + NADH + H(+)
- CaiD, Enoyl-CoA hydratase/carnithine racemase (COG1024; EC 4.2.1.17;EC 4.2.1.149): GMBLW1_RS11055 (WP_162657942.1, 736 aa)
  (1) a 4-saturated-(3S)-3-hydroxyacyl-CoA = a (3E)-enoyl-CoA + H2O. (2) a (3S)-3-hydroxyacyl-CoA = a (2E)-enoyl-CoA + H2O; (R)-carnitinyl-CoA = crotonobetainyl-CoA + H2O
- CaiA, Acyl-CoA dehydrogenase (COG1960; EC 1.3.99.-): GMBLW1_RS10595 (WP_232056095.1, 349 aa)
- AcpP, Acyl carrier protein (COG0236): GMBLW1_RS00155 (WP_162655804.1, 132 aa), GMBLW1_RS13060 (WP_162658293.1, 2204 aa), GMBLW1_RS18490 (WP_162659397.1, 79 aa)
Not found in this genome: AccC (COG0439), PaaJ (COG0183)

Pathway or system: Fatty acids biosynthesis.
